EMBL GEMs Halobacillus karajensis DSM 14948: Lysine metabolism
Organism: Halobacillus karajensis DSM 14948
6 reactions and 4 genes.
The model file names no subsystems; reactions are grouped by the subsystem or pathway that their identifiers have in BiGG, VMH, KEGG or MetaCyc, so a group may be only a fragment of its pathway.

reaction | equation | compartment | EC | gene rule | PMID
Lysine oxygenase | L-Lysine + O2 => CO2 + H+ + H2O + 5-Aminopentanamide | cytosol | 1.13.12.2 | WP_074735387.1 | -
APENTAMAH | H2O + 5-Aminopentanamide => 5-Aminopentanoate + Ammonia | cytosol | 3.5.1.30 | WP_035511245.1 | -
5-aminopentanoate:2-oxoglutarate aminotransferase | 2-Oxoglutarate + 5-Aminopentanoate <=> L-Glutamate + 5-Oxopentanoate | cytosol | 2.6.1.48 | - | -
Glutarate-semialdehyde:NAD+ oxidoreductase | H2O + NAD+ + 5-Oxopentanoate => 2 H+ + NADH + Glutarate | cytosol | 1.2.1.20 | WP_027954344.1 or WP_035506456.1 | -
Glutaryl-CoA synthetase | ATP + CoA + Glutarate => ADP + Phosphate + Glutaryl-CoA | cytosol | 6.2.1.6 | - | -
Glutaryl-CoA dehydrogenase (citosol) | FAD + H+ + Glutaryl-CoA => Crotonoyl-CoA + CO2 + FADH2 | cytosol | 1.3.99.7 | - | -